Protein biosynthesis > mRNA quality control > Exon Junction complex (EJC) > peripheral components > component PININ
Secale cereale, MapMan bin assignment (PLAZA 5.0)

Identifier: 17.3.1.2.5
Parent bin: Protein biosynthesis > mRNA quality control > Exon Junction complex (EJC) > peripheral components

Genes assigned to this bin (1):
- GWHGASIY018308
